Lateral root emergence

Organism: Eragrostis curvula
Source: Plant Reactome R-ECU-9675304; GO: lateral root development (GO:0048527)

Inferred computationally, by protein orthology, from the curated rice pathway; names of forms and residue numbers follow that pathway's proteins.

Part of: Lateral root development

Steps:

Step 1. Expression of ARF3
Outputs: EJB05_16949
Compartment: nucleoplasm

Genes (1): EJB05_16949